IMP biosynthesis via de novo pathway in Serratia symbiotica str. Tucson

Class: Purine metabolism. Proteins placed by automatic annotation (unreviewed entries).

Sub-pathway: IMP from 5-formamido-1-(5-phospho-D-ribosyl)imidazole-4-carboxamide
Step 1 of 1: IMP cyclohydrolase (EC 3.5.4.10); phosphoribosylaminoimidazolecarboxamide formyltransferase (EC 2.1.2.3). Genes: purH (SSYM_1567, E9CML3)
  IMP + H2O = 5-formamido-1-(5-phospho-D-ribosyl)imidazole-4-carboxamide [RHEA:18445]
  (6R)-10-formyltetrahydrofolate + 5-amino-1-(5-phospho-beta-D-ribosyl)imidazole-4-carboxamide = 5-formamido-1-(5-phospho-D-ribosyl)imidazole-4-carboxamide + (6S)-5,6,7,8-tetrahydrofolate [RHEA:22192]

Sub-pathway: N(1)-(5-phospho-D-ribosyl)glycinamide from 5-phospho-alpha-D-ribose 1-diphosphate
Step 1 of 2: amidophosphoribosyltransferase (EC 2.4.2.14). Genes: purF (SSYM_2484, E9CPL6)
  5-phospho-beta-D-ribosylamine + L-glutamate + diphosphate = 5-phospho-alpha-D-ribose 1-diphosphate + L-glutamine + H2O [RHEA:14905]
Step 2 of 2: phosphoribosylamine--glycine ligase (EC 6.3.4.13). Genes: purD (SSYM_1566, E9CML2)
  5-phospho-beta-D-ribosylamine + glycine + ATP = N(1)-(5-phospho-beta-D-ribosyl)glycinamide + ADP + phosphate + H(+) [RHEA:17453]

Sub-pathway: N(2)-formyl-N(1)-(5-phospho-D-ribosyl)glycinamide from N(1)-(5-phospho-D-ribosyl)glycinamide (10-formyl THF route)
Step 1 of 1: phosphoribosylglycinamide formyltransferase 1 (EC 2.1.2.2). Genes: purN (SSYM_1972, E9CNH4)
  N(1)-(5-phospho-beta-D-ribosyl)glycinamide + (6R)-10-formyltetrahydrofolate = N(2)-formyl-N(1)-(5-phospho-beta-D-ribosyl)glycinamide + (6S)-5,6,7,8-tetrahydrofolate + H(+) [RHEA:15053]

Sub-pathway: 5-amino-1-(5-phospho-D-ribosyl)imidazole from N(2)-formyl-N(1)-(5-phospho-D-ribosyl)glycinamide
Step 1 of 2: phosphoribosylformylglycinamidine synthase (EC 6.3.5.3). Genes: purL (SSYM_0970, E9CL76)
  N(2)-formyl-N(1)-(5-phospho-beta-D-ribosyl)glycinamide + L-glutamine + ATP + H2O = 2-formamido-N(1)-(5-O-phospho-beta-D-ribosyl)acetamidine + L-glutamate + ADP + phosphate + H(+) [RHEA:17129]
Step 2 of 2: phosphoribosylformylglycinamidine cyclo-ligase (EC 6.3.3.1). Genes: purM (SSYM_1973, E9CNH5)
  2-formamido-N(1)-(5-O-phospho-beta-D-ribosyl)acetamidine + ATP = 5-amino-1-(5-phospho-beta-D-ribosyl)imidazole + ADP + phosphate + H(+) [RHEA:23032]

Sub-pathway: 5-amino-1-(5-phospho-D-ribosyl)imidazole-4-carboxylate from 5-amino-1-(5-phospho-D-ribosyl)imidazole (N5-CAIR route)
Step 1 of 2: 5-(carboxyamino)imidazole ribonucleotide synthase (EC 6.3.4.18). Genes: purK (SSYM_0422, E9CK79)
  5-amino-1-(5-phospho-beta-D-ribosyl)imidazole + hydrogencarbonate + ATP = 5-carboxyamino-1-(5-phospho-D-ribosyl)imidazole + ADP + phosphate + 2 H(+) [RHEA:19317]
Step 2 of 2: 5-(carboxyamino)imidazole ribonucleotide mutase (EC 5.4.99.18). Genes: purE (SSYM_0423, E9CK80)
  5-carboxyamino-1-(5-phospho-D-ribosyl)imidazole + H(+) = 5-amino-1-(5-phospho-D-ribosyl)imidazole-4-carboxylate [RHEA:13193]

Sub-pathway: 5-amino-1-(5-phospho-D-ribosyl)imidazole-4-carboxamide from 5-amino-1-(5-phospho-D-ribosyl)imidazole-4-carboxylate
Step 1 of 2: phosphoribosylaminoimidazolesuccinocarboxamide synthase (EC 6.3.2.6). Genes: purC (SSYM_1351, E9CM41)
  5-amino-1-(5-phospho-D-ribosyl)imidazole-4-carboxylate + L-aspartate + ATP = (2S)-2-[5-amino-1-(5-phospho-beta-D-ribosyl)imidazole-4-carboxamido]succinate + ADP + phosphate + 2 H(+) [RHEA:22628]
Step 2 of 2: adenylosuccinate lyase (EC 4.3.2.2). Genes: purB (SSYM_2366, E9CPC7)
  (2S)-2-[5-amino-1-(5-phospho-beta-D-ribosyl)imidazole-4-carboxamido]succinate = 5-amino-1-(5-phospho-beta-D-ribosyl)imidazole-4-carboxamide + fumarate [RHEA:23920]
  N(6)-(1,2-dicarboxyethyl)-AMP = fumarate + AMP [RHEA:16853]

Sub-pathway: formate from 10-formyl-5,6,7,8-tetrahydrofolate
Step 1 of 1: formyltetrahydrofolate deformylase (EC 3.5.1.10). Genes: purU (SSYM_1404, E9CM86)
  (6R)-10-formyltetrahydrofolate + H2O = (6S)-5,6,7,8-tetrahydrofolate + formate + H(+) [RHEA:19833]
